A KEGG organism pathway
Organism: Clostridium acetobutylicum EA 2018 (Prokaryotes > Bacteria > Clostridia > Clostridium)
Projected from a reference pathway through KEGG orthologs, so not all of it need apply to this organism.

Reactions
L-Leucine <=> 4-Methyl-2-oxopentanoate. L-Leucine + 2-Oxoglutarate <=> 4-Methyl-2-oxopentanoate + L-Glutamate (R01090, EC 2.6.1.42). Catalysed by branched-chain amino acid aminotransferase: ilvE (CEA_G1495), CEA_G2240.
(S)-2-Methylbutanoyl-CoA => 2-Methylbut-2-enoyl-CoA. (S)-2-Methylbutanoyl-CoA + Acceptor <=> 2-Methylbut-2-enoyl-CoA + Reduced acceptor (R03172, EC 1.3.8.1). Catalysed by butyryl-CoA dehydrogenase: bcd (CEA_G2719).
Acetyl-CoA <=> Acetoacetyl-CoA. 2 Acetyl-CoA <=> CoA + Acetoacetyl-CoA (R00238, EC 2.3.1.9). Catalysed by acetyl-CoA C-acetyltransferase: CEA_G2880, thil (CEA_P0077).
2-Methylpropanoyl-CoA => 2-Methylprop-2-enoyl-CoA. 2-Methylpropanoyl-CoA + Acceptor <=> 2-Methylprop-2-enoyl-CoA + Reduced acceptor (R02661, EC 1.3.8.1). Catalysed by butyryl-CoA dehydrogenase: bcd.
L-Valine <=> 3-Methyl-2-oxobutanoic acid. L-Valine + 2-Oxoglutarate <=> 3-Methyl-2-oxobutanoic acid + L-Glutamate (R01214, EC 2.6.1.42). Catalysed by branched-chain amino acid aminotransferase: ilvE, CEA_G2240.
L-Isoleucine <=> (S)-3-Methyl-2-oxopentanoic acid. L-Isoleucine + 2-Oxoglutarate <=> (S)-3-Methyl-2-oxopentanoic acid + L-Glutamate (R02199, EC 2.6.1.42). Catalysed by branched-chain amino acid aminotransferase: ilvE, CEA_G2240.
L-3-Aminoisobutanoate <=> (S)-Methylmalonate semialdehyde. L-3-Aminoisobutanoate + 2-Oxoglutarate <=> (S)-Methylmalonate semialdehyde + L-Glutamate (R04188, EC 2.6.1.22). Catalysed by 4-aminobutyrate aminotransferase / (S)-3-amino-2-methylpropionate transaminase / 5-aminovalerate transaminase: CEA_G0378, gabT (CEA_G1443).

Name of this pathway: Valine, leucine and isoleucine degradation - Clostridium acetobutylicum EA 2018
KEGG pathway cay00280
Class: Metabolism > Amino acid metabolism
